Pentose phosphate pathway in Homarus americanus

Class: Carbohydrate degradation. Proteins placed by automatic annotation (unreviewed entries).

Sub-pathway: D-glyceraldehyde 3-phosphate and beta-D-fructose 6-phosphate from D-ribose 5-phosphate and D-xylulose 5-phosphate (non-oxidative stage)
Step 2 of 3: transaldolase (EC 2.2.1.2). Genes: Taldo1-L (Hamer_G020091, A0A8J5MJZ8)
  D-sedoheptulose 7-phosphate + D-glyceraldehyde 3-phosphate = D-erythrose 4-phosphate + beta-D-fructose 6-phosphate [RHEA:17053]

Sub-pathway: D-ribulose 5-phosphate from D-glucose 6-phosphate (oxidative stage)
Step 1 of 3: glucose-6-phosphate dehydrogenase (NADP(+)) (EC 1.1.1.49); glucose-6-phosphate dehydrogenase [NAD(P)(+)] (EC 1.1.1.363). Genes: Zw-L (Hamer_G008586, A0A8J5N4P0)
  D-glucose 6-phosphate + NADP(+) = 6-phospho-D-glucono-1,5-lactone + NADPH + H(+) [RHEA:15841]

Not placed at a step:
Other members. Genes: RPIA-L (Hamer_G025840, A0A8J5MNI7)
